MapMan bin: Coenzyme metabolism > tetrapyrrol biosynthesis > siroheme biosynthesis > sirohydrochlorin ferrochelatase
Species: Arabidopsis thaliana
Database: MapMan bin assignment (PLAZA 5.0)
Identifier: 7.12.3.2
Parent bin: Coenzyme metabolism > tetrapyrrol biosynthesis > siroheme biosynthesis

Genes assigned to this bin (1):
- SIRB (sirohydrochlorin ferrochelatase B)
